Transport, Outer Membrane Porin in Acidithiobacillus caldus ATCC 51756
Subsystem of EMBL GEMs Acidithiobacillus caldus ATCC 51756, a genome-scale metabolic model of Acidithiobacillus caldus ATCC 51756. It holds 46 reactions and 2 genes.
The model file names no subsystems; reactions are grouped by the subsystem or pathway that their identifiers have in BiGG, VMH, KEGG or MetaCyc, so a group may be only a fragment of its pathway.

reaction | equation | compartment | EC | gene rule | PMID
LalaDgluMdap (tripeptide) transport via diffusion (extracellular to periplasm) | L-alanine-D-glutamate-meso-2,6-diaminoheptanedioate [extracellular space] <=> L-alanine-D-glutamate-meso-2,6-diaminoheptanedioate [periplasm] | several | - | - | -
Acetate transport via diffusion (extracellular to periplasm) | Acetate [extracellular space] <=> Acetate [periplasm] | several | - | WP_038472323.1 | -
Arsenite transport via diffusion (extracellular to periplasm) | Arsenite [extracellular space] <=> Arsenite [periplasm] | several | - | - | -
Butyrate transport via diffusion (extracellular to periplasm) | Butyrate (n-C4:0) [extracellular space] <=> Butyrate (n-C4:0) [periplasm] | several | - | WP_038472323.1 | -
Calcium (Ca+2) transport via diffusion (extracellular to periplasm) | Calcium [extracellular space] <=> Calcium [periplasm] | several | 3.6.3.8 | WP_038472323.1 | -
Cadmium (Cd+2) transport via diffusion (extracellular to periplasm) | Cadmium [extracellular space] <=> Cadmium [periplasm] | several | - | WP_038472323.1 | -
Chloride (Cl-1) transport via diffusion (extracellular to periplasm) | Chloride [extracellular space] <=> Chloride [periplasm] | several | - | WP_038472323.1 | -
CO2 transport via diffusion (extracellular to periplasm) | CO2 [extracellular space] <=> CO2 [periplasm] | several | - | WP_038472323.1 | -
Cobalt (Co+2) transport via diffusion (extracellular to periplasm) | Co2+ [extracellular space] <=> Co2+ [periplasm] | several | - | WP_038472323.1 | -
Copper (Cu+2) transport via diffusion (extracellular to periplasm) | Cu2+ [extracellular space] <=> Cu2+ [periplasm] | several | - | WP_038472323.1 | -
Copper (Cu+1) transport via diffusion (extracellular to periplasm) | Cu+ [extracellular space] <=> Cu+ [periplasm] | several | - | WP_038472323.1 | -
Decanoate transport via diffusion (extracellular to periplasm) | Decanoate (n-C10:0) [extracellular space] <=> Decanoate (n-C10:0) [periplasm] | several | - | - | -
Ethanol transport via diffusion (extracellular to periplasm) | Ethanol [extracellular space] <=> Ethanol [periplasm] | several | - | WP_038472323.1 | -
Iron (II) transport via diffusion (extracellular to periplasm) | Fe2+ [extracellular space] <=> Fe2+ [periplasm] | several | - | WP_038472323.1 | -
Iron (III) transport via diffusion (extracellular to periplasm) | Fe3+ [extracellular space] <=> Fe3+ [periplasm] | several | - | WP_038472323.1 | -
Glycero-3-phosphoethanolamine transport via diffusion (extracellular to periplasm) | Sn-Glycero-3-phosphoethanolamine [extracellular space] <=> Sn-Glycero-3-phosphoethanolamine [periplasm] | several | - | - | -
Beta D-galactose transport via diffusion (extracellular to periplasm) | Beta D-Galactose [extracellular space] <=> Beta D-Galactose [periplasm] | several | - | - | -
Glucose transport via diffusion (extracellular to periplasm) | D-Glucose [extracellular space] <=> D-Glucose [periplasm] | several | - | - | -
D-glucuronat transport via diffusion (extracellular to periplasm) | D-Glucuronate [extracellular space] <=> D-Glucuronate [periplasm] | several | - | WP_038472323.1 | -
Glycerol transport via diffusion (extracellular to periplasm) | Glycerol [extracellular space] <=> Glycerol [periplasm] | several | - | WP_038472323.1 | -
H2O transport via diffusion (extracellular to periplasm) | H2O [extracellular space] <=> H2O [periplasm] | several | - | WP_004869400.1 or WP_038472323.1 (can also be spontaneous) | -
Hydrogen transport via diffusion (extracellular to periplasm) | H2 [extracellular space] <=> H2 [periplasm] | several | - | WP_038472323.1 | -
Proton transport via diffusion (extracellular to periplasm) | H+ [extracellular space] <=> H+ [periplasm] | several | - | WP_038472323.1 | -
Hexanoate transport via diffusion (extracellular to periplasm) | Hexanoate (n-C6:0) [extracellular space] <=> Hexanoate (n-C6:0) [periplasm] | several | - | - | -
Hypoxanthine transport via diffusion (extracellular to periplasm) | Hypoxanthine [extracellular space] <=> Hypoxanthine [periplasm] | several | - | WP_038472323.1 | -
L-isoleucine transport via diffusion (extracellular to periplasm) | L-Isoleucine [extracellular space] <=> L-Isoleucine [periplasm] | several | - | WP_038472323.1 | -
Potassium transport via diffusion (extracellular to periplasm) | Potassium [extracellular space] <=> Potassium [periplasm] | several | - | WP_038472323.1 | -
L-leucine transport via diffusion (extracellular to periplasm) | L-Leucine [extracellular space] <=> L-Leucine [periplasm] | several | - | WP_038472323.1 | -
Methanol transport via diffusion (extracellular to periplasm) | Methanol [extracellular space] <=> Methanol [periplasm] | several | - | WP_038472323.1 | -
Magnesium (Mg+2) transport via diffusion (extracellular to periplasm) | Magnesium [extracellular space] <=> Magnesium [periplasm] | several | - | WP_038472323.1 | -
Manganese (Mn+2) transport via diffusion (extracellular to periplasm) | Mn2+ [extracellular space] <=> Mn2+ [periplasm] | several | - | WP_038472323.1 | -
Molybdate transport via diffusion (extracellular to periplasm) | Molybdate [extracellular space] <=> Molybdate [periplasm] | several | - | WP_038472323.1 | -
Sodium transport via diffusion (extracellular to periplasm) | Sodium [extracellular space] <=> Sodium [periplasm] | several | - | WP_038472323.1 | -
Ammonia transport via diffusion (extracellular to periplasm) | Ammonium [extracellular space] <=> Ammonium [periplasm] | several | - | WP_038472323.1 (can also be spontaneous) | -
Nickel transport via diffusion (extracellular to periplasm) | Nickel [extracellular space] <=> Nickel [periplasm] | several | - | WP_038472323.1 | -
Nitrite transport via diffusion (extracellular to periplasm) | Nitrite [extracellular space] <=> Nitrite [periplasm] | several | - | WP_038472323.1 | -
Nitrate transport via diffusion (extracellular to periplasm) | Nitrate [extracellular space] <=> Nitrate [periplasm] | several | - | WP_038472323.1 | -
Phosphate transport via diffusion (extracellular to periplasm) | Phosphate [extracellular space] <=> Phosphate [periplasm] | several | - | WP_038472323.1 | -
Propionate transport via diffusion | Propionate (n-C3:0) [extracellular space] <=> Propionate (n-C3:0) [periplasm] | several | - | WP_038472323.1 | -
L-Prolinylglycine transport via diffusion (extracellular to periplasm) | L-Prolinylglycine [extracellular space] <=> L-Prolinylglycine [periplasm] | several | - | - | -
Putrescine transport via diffusion (extracellular to periplasm) | Putrescine [extracellular space] <=> Putrescine [periplasm] | several | - | - | -
Pyruvate transport via diffusion (extracellular to periplasm) | Pyruvate [extracellular space] <=> Pyruvate [periplasm] | several | - | WP_038472323.1 | -
Sulfate transport via diffusion (extracellular to periplasm) | Sulfate [extracellular space] <=> Sulfate [periplasm] | several | - | WP_038472323.1 | -
Thiosulfate transport via diffusion (extracellular to periplasm) | Thiosulfate [extracellular space] <=> Thiosulfate [periplasm] | several | - | WP_038472323.1 | -
L-valine transport via diffusion (extracellular to periplasm) | L-Valine [extracellular space] <=> L-Valine [periplasm] | several | - | WP_038472323.1 | -
Zinc (Zn+2) transport via diffusion (extracellular to periplasm) | Zinc [extracellular space] <=> Zinc [periplasm] | several | - | WP_038472323.1 | -

Genes: WP_038472323.1, WP_004869400.1